One subsystem of 2213046.3 (emmamglass/ProbioticsAndWomensHealth), a genome-scale metabolic model of Robertkochia solimangrovi: 5 reactions and 3 genes.
The model file names no subsystems; reactions are grouped by the subsystem or pathway that their identifiers have in BiGG, VMH, KEGG or MetaCyc, so a group may be only a fragment of its pathway.
Gene identifiers with a prefix, such as salt:AO058_16830, appear to be sequence matches in KEGG and can belong to other species.

1. 3-Hydroxy-3-(4-Methylpent-3-En-1-Yl)Glutaryl-Coa Acetate-Lyase (7-Methyl-3-Oxooct-6-Enoyl-Coa-Forming), EC 4.1.3.26, 4.1.3.4
   3-Hydroxy-3-(4-methylpent-3-en-1-yl)glutaryl-CoA <-> 7-Methyl-3-oxo-6-octenoyl-CoA + Acetate  (cytosol)
   Genes: salt:AO058_16830

2. 7-methyl-3-oxo-6-octenoyl-CoA:acetyl-CoA C-acyltransferase, EC 2.3.1.-, 2.3.1.16
   CoA + 7-Methyl-3-oxo-6-octenoyl-CoA <-> 5-Methylhex-4-enoyl-CoA + Acetyl-CoA  (cytosol)
   Genes: gaa:HX109_00490

3. 3-methylcrotonyl-CoA:acetyl-CoA C-acyltransferase, EC 2.3.1.-, 2.3.1.16
   5-Methyl-3-oxo-4-hexenoyl-CoA + CoA <-> Acetyl-CoA + Dimethylacryloyl-CoA  (cytosol)
   Genes: gaa:HX109_00490

4. rxn07876, EC 1.2.1.-
   (R)-(+)-Citronellal + H2O + NAD <-> Citronellate + NADH + 2 H+  (cytosol)
   Genes: ntd:EGO55_06215

5. rxn07885, EC 1.2.1.-
   (S)-(-)-Citronellal + H2O + NAD <-> NADH + 2 H+ + Citronellate  (cytosol)
   Genes: ntd:EGO55_06215

Subsystem: Geraniol degradation